Alpha-ribazole biosynthesis in Paraburkholderia sprentiae WSM5005

Class: Nucleoside biosynthesis. Proteins placed by automatic annotation (unreviewed entries).

Sub-pathway: alpha-ribazole from 5,6-dimethylbenzimidazole
Step 1 of 2: nicotinate-nucleotide--dimethylbenzimidazole phosphoribosyltransferase (EC 2.4.2.21). Genes: cobT (BJG93_09150, A0A1I9YGU8)
  5,6-dimethylbenzimidazole + nicotinate beta-D-ribonucleotide = alpha-ribazole 5'-phosphate + nicotinate + H(+) [RHEA:11196]
